XMP biosynthesis via de novo pathway in Sneathiella litorea

Class: Purine metabolism. Proteins placed by automatic annotation (unreviewed entries).

Sub-pathway: XMP from IMP
Step 1 of 1: IMP dehydrogenase (EC 1.1.1.205). Genes: guaB (GQE98_10110, A0A6L8W9W1)
  IMP + NAD(+) + H2O = XMP + NADH + H(+) [RHEA:11708]
